Organism: Deinococcus koreensis. Proteins placed by automatic annotation (unreviewed entries).

Member: N-acetylmuramic acid 6-phosphate etherase (EC 4.2.1.126). Genes: murQ (CVO96_17575, A0A2K3UT95)
  N-acetyl-D-muramate 6-phosphate + H2O = N-acetyl-D-glucosamine 6-phosphate + (R)-lactate [RHEA:26410]

Pathway: N-acetylmuramate degradation (amino-sugar metabolism) in Deinococcus koreensis.
